Purine salvage in Candidatus Heimdallarchaeum endolithica

Genome GCA_021513715.1 (Asgardarchaeota); 3 of 5 orthologous groups present.

- XapA, Purine nucleoside phosphorylase (COG0005; EC 2.4.2.1): K9W46_12980 (UJG43272.1, 268 aa)
  (1) a purine D-ribonucleoside + phosphate = a purine nucleobase + alpha-D-ribose 1-phosphate. (2) a purine 2'-deoxy-D-ribonucleoside + phosphate = a purine nucleobase + 2-deoxy-alpha-D-ribose 1-phosphate
- Apt, Adenine/guanine phosphoribosyltransferases (COG0503; EC 2.4.2.7): K9W46_07105 (UJG44967.1, 259 aa)
  AMP + diphosphate = 5-phospho-alpha-D-ribose 1-diphosphate + adenine
- Hpt1, Hypoxanthine phosphoribosyltransferase (COG2236; EC  2.4.2.8;EC 2.4.2.22): K9W46_07805 (UJG42308.1, 193 aa)
  IMP + diphosphate = hypoxanthine + 5-phospho-alpha-D-ribose 1-diphosphate; XMP + diphosphate = xanthine + 5-phospho-alpha-D-ribose 1-diphosphate
Not found in this genome: DeoD (COG0813), HptA (COG0634)
